L-proline biosynthesis in Vanilla planifolia

Class: Amino-acid biosynthesis. Proteins placed by automatic annotation (unreviewed entries).

Sub-pathway: L-glutamate 5-semialdehyde from L-glutamate
Step 2 of 2: glutamate-5-semialdehyde dehydrogenase (EC 1.2.1.41); glutamate 5-kinase (EC 2.7.2.11). Genes: HPP92_003417 (A0A835RUU9)
  L-glutamate 5-semialdehyde + phosphate + NADP(+) = L-glutamyl 5-phosphate + NADPH + H(+) [RHEA:19541]
  L-glutamate + ATP = L-glutamyl 5-phosphate + ADP [RHEA:14877]

Sub-pathway: L-proline from L-glutamate 5-semialdehyde
Step 1 of 1: pyrroline-5-carboxylate reductase (EC 1.5.1.2). Genes: HPP92_001015 (A0A835SAX5)
  L-proline + NADP(+) = (S)-1-pyrroline-5-carboxylate + NADPH + 2 H(+) [RHEA:14109]
  L-proline + NAD(+) = (S)-1-pyrroline-5-carboxylate + NADH + 2 H(+) [RHEA:14105]

Not placed at a step:
Member. Genes: HPP92_014005 (A0A835QVX2)
  L-seryl-[protein] + ATP = O-phospho-L-seryl-[protein] + ADP + H(+) [RHEA:17989]
  L-threonyl-[protein] + ATP = O-phospho-L-threonyl-[protein] + ADP + H(+) [RHEA:46608]
